UDP-alpha-D-glucuronate biosynthesis in Naegleria fowleri

Class: Nucleotide-sugar biosynthesis. Proteins placed by automatic annotation (unreviewed entries).

Sub-pathway: UDP-alpha-D-glucuronate from UDP-alpha-D-glucose
Step 1 of 1: UDP-glucose 6-dehydrogenase (EC 1.1.1.22). Genes: FDP41_010002 (A0A6A5BFD6)
  UDP-alpha-D-glucose + 2 NAD(+) + H2O = UDP-alpha-D-glucuronate + 2 NADH + 3 H(+) [RHEA:23596]
